Lipoprotein biosynthesis (diacylglyceryl transfer) in Allobosea caraganae

Class: Protein modification. Proteins placed by automatic annotation (unreviewed entries).

Member: phosphatidylglycerol--prolipoprotein diacylglyceryl transferase (EC 2.5.1.145). Genes: lgt (DWE98_11140, A0A370L6Q1)
  L-cysteinyl-[prolipoprotein] + a 1,2-diacyl-sn-glycero-3-phospho-(1'-sn-glycerol) = an S-1,2-diacyl-sn-glyceryl-L-cysteinyl-[prolipoprotein] + sn-glycerol 1-phosphate + H(+) [RHEA:56712]
